One subsystem of EMBL GEMs Chryseobacterium chaponense DSM 23145, a genome-scale metabolic model of Chryseobacterium chaponense DSM 23145: 20 reactions and 21 genes.
The model file names no subsystems; reactions are grouped by the subsystem or pathway that their identifiers have in BiGG, VMH, KEGG or MetaCyc, so a group may be only a fragment of its pathway.

1. 3-deoxy-D-arabino-heptulosonate 7-phosphate synthetase, EC 2.5.1.54
   D-Erythrose 4-phosphate + H2O + Phosphoenolpyruvate → 2-Dehydro-3-deoxy-D-arabino-heptonate 7-phosphate + Phosphate  (cytosol)
   Genes: WP_076387594.1

2. 3-dehydroquinate synthase, EC 4.2.3.4
   2-Dehydro-3-deoxy-D-arabino-heptonate 7-phosphate → 3-Dehydroquinate + Phosphate  (cytosol)
   Genes: WP_076384782.1 or WP_076387375.1

3. 3-dehydroquinate dehydratase, irreversible, EC 4.2.1.10
   3-Dehydroquinate → 3-Dehydroshikimate + H2O  (cytosol)
   Genes: WP_076384923.1

4. Shikimate dehydrogenase, EC 1.1.1.282
   3-Dehydroshikimate + H+ + NADPH ⇌ NADP+ + Shikimate  (cytosol)
   Genes: WP_076388059.1

5. Shikimate kinase, EC 2.7.1.71
   ATP + Shikimate → ADP + H+ + Shikimate 5-phosphate  (cytosol)
   Genes: WP_076384782.1

6. 3-phosphoshikimate 1-carboxyvinyltransferase, EC 2.5.1.19
   Phosphoenolpyruvate + Shikimate 5-phosphate ⇌ 5-O-(1-Carboxyvinyl)-3-phosphoshikimate + Phosphate  (cytosol)
   Genes: WP_076384988.1

7. Chorismate synthase, EC 4.2.3.5
   5-O-(1-Carboxyvinyl)-3-phosphoshikimate → Chorismate + Phosphate  (cytosol)
   Genes: WP_076384315.1

8. Anthranilate synthase, EC 4.1.3.27
   Chorismate + L-Glutamine → Anthranilate + L-Glutamate + H+ + Pyruvate  (cytosol)
   Genes: WP_076386649.1 or WP_076388584.1 or WP_076388586.1 or (WP_076388584.1 and WP_076388586.1)

9. Anthranilate phosphoribosyltransferase, EC 2.4.2.18
   Anthranilate + 5-Phospho-alpha-D-ribose 1-diphosphate → Diphosphate + N-(5-Phospho-D-ribosyl)anthranilate  (cytosol)
   Genes: WP_076388584.1 or WP_076388586.1 or WP_076388588.1

10. Phosphoribosylanthranilate isomerase (irreversible), EC 5.3.1.24
   N-(5-Phospho-D-ribosyl)anthranilate → 1-(2-Carboxyphenylamino)-1-deoxy-D-ribulose 5-phosphate  (cytosol)
   Genes: WP_076385986.1

11. Indole-3-glycerol-phosphate synthase, EC 4.1.1.48
   1-(2-Carboxyphenylamino)-1-deoxy-D-ribulose 5-phosphate + H+ → C'-(3-Indolyl)-glycerol 3-phosphate + CO2 + H2O  (cytosol)
   Genes: WP_076385496.1

12. Tryptophan synthase (indoleglycerol phosphate), EC 4.2.1.20
   C'-(3-Indolyl)-glycerol 3-phosphate + L-Serine → Glyceraldehyde 3-phosphate + H2O + L-Tryptophan  (cytosol)
   Genes: WP_076385500.1 or (WP_076385498.1 and WP_076385500.1)

13. Tryptophanase (L-tryptophan), EC 4.1.99.1
   H2O + L-Tryptophan ⇌ Indole + Ammonium + Pyruvate  (cytosol)
   Genes: WP_076386637.1

14. Tryptophan synthase (indole), EC 4.2.1.20
   Indole + L-Serine → H2O + L-Tryptophan  (cytosol)
   Genes: WP_076385498.1

15. Tryptophan synthase (indoleglycerol phosphate), EC 4.2.1.20
   C'-(3-Indolyl)-glycerol 3-phosphate → Glyceraldehyde 3-phosphate + Indole  (cytosol)
   Genes: WP_076385500.1

16. Phenylalanine transaminase, EC 2.6.1.9
   2-Oxoglutarate + L-Phenylalanine ⇌ L-Glutamate + Phenylpyruvate  (cytosol)
   Genes: WP_076384458.1 or WP_076385777.1 or WP_076388646.1

17. Tyrosine transaminase, EC 2.6.1.1, 2.6.1.5, 2.6.1.57
   2-Oxoglutarate + L-Tyrosine ⇌ 3-(4-Hydroxyphenyl)pyruvate + L-Glutamate  (cytosol)
   Genes: WP_076384458.1 or WP_076385777.1 or WP_076388646.1

18. Chorismate mutase, EC 5.4.99.5
   Chorismate → Prephenate  (cytosol)
   Genes: WP_076387594.1

19. Prephenate dehydrogenase, EC 1.3.1.12
   NAD+ + Prephenate → 3-(4-Hydroxyphenyl)pyruvate + CO2 + NADH  (cytosol)
   Genes: WP_076385535.1

20. Prephenate dehydratase, EC 4.2.1.91
   H+ + Prephenate → CO2 + H2O + Phenylpyruvate  (cytosol)
   Genes: WP_076386966.1

Genes: WP_076388584.1, WP_076388586.1, WP_076388588.1, WP_076386649.1, WP_076387594.1, WP_076384315.1, WP_076384782.1, WP_076387375.1, WP_076384923.1, WP_076385496.1, WP_076384458.1, WP_076385777.1, WP_076388646.1, WP_076385535.1, WP_076386966.1, WP_076385986.1, WP_076384988.1, WP_076388059.1, WP_076386637.1, WP_076385500.1, WP_076385498.1

Subsystem: Tyrosine, Tryptophan, and Phenylalanine Metabolism